L-methionine biosynthesis via salvage pathway in Lactobacillus psittaci DSM 15354

Class: Amino-acid biosynthesis. Proteins placed by automatic annotation (unreviewed entries).

Other members. Genes: FC23_GL000724 (A0A0R1S9N4)
